Pathway: Hormone signaling - Caenorhabditis briggsae (nematode)
KEGG pathway cbr04081
Organism: Caenorhabditis briggsae (nematode) (Eukaryotes > Animals > other Ecdysozoa > Nematodes)
Genes are placed on KEGG's reference pathway by orthology. The organism may not use every step.
Class: Environmental Information Processing > Signaling molecules and interaction

## Interactions and regulation (reference wiring, genes placed by orthology)
* Key: -> activation, -| inhibition, => induced expression, =| repressed expression, --- binding, -+- dissociation, ..> indirect effect, -/- lost interaction, ... state change.
* Cbr-nmur-4 -> Cbr-egl-30 group (Cbr-egl-30, Cbr-gpb-1, Cbr-gpb-2, Cbr-gpc-2)
* Cbr-egl-30 group -> Cbr-egl-8
* Urodilatin -> Cbr-gcy-17/Cbr-gcy-28
* Cbr-gcy-17/Cbr-gcy-28 -> 3',5'-Cyclic GMP
* 3',5'-Cyclic GMP -> Cbr-pkg-1
* Cbr-gnrr-1 -> Cbr-egl-30 group; Cbr-gsa-1 group (Cbr-gsa-1, Cbr-gpb-1, Cbr-gpb-2, Cbr-gpc-2)
* Cbr-gsa-1 group -> Cbr-acy-1
* Cbr-acy-1 -> 3',5'-Cyclic AMP
* 3',5'-Cyclic AMP -> Cbr-kin-1
* CBG_07642 [CRHR1] -> Cbr-egl-30 group; Cbr-gpa-4 group (Cbr-gpa-4, Cbr-gpa-16, CBG_18556 [GNAI], Cbr-gpa-7, Cbr-gpa-2, Cbr-gpa-15, Cbr-gpa-3, Cbr-gpa-1, Cbr-goa-1, Cbr-gpb-1, Cbr-gpb-2, Cbr-gpc-2); Cbr-gsa-1 group
* Cbr-gpa-4 group -| Cbr-acy-1
* Dopamine -> Cbr-dop-1; Cbr-dop-3/Cbr-dop-2; the complex of Cbr-dop-1 + Cbr-dop-3/Cbr-dop-2
* Cbr-dop-3/Cbr-dop-2 -> Cbr-gpa-4 group
* Cbr-dop-1 -> Cbr-gsa-1 group
* Cbr-dop-1 -> Cbr-egl-30 group
* Cbr-dop-1 --- Cbr-dop-3/Cbr-dop-2
* Cbr-daf-2 -> Cbr-ist-1
* Cbr-ist-1 -> Cbr-age-1/Cbr-aap-1
* 3',5'-Cyclic AMP -> Cbr-epac-1
* Cbr-ckr-1/Cbr-ckr-2 -> Cbr-egl-30 group; Cbr-gpa-12 group (Cbr-gpa-12, CBG_15067 [GNA13], Cbr-gpb-1, Cbr-gpb-2, Cbr-gpc-2)
* Cbr-gpa-12 group -> Cbr-rho-1
* Cbr-sma-2/Cbr-sma-3 -> Cbr-daf-3/Cbr-sma-4
* Cbr-src-1 -> Cbr-age-1/Cbr-aap-1

## Genes
* Cbr-nmur-4 (CBG_03939): Protein CBR-NMUR-4 [K04282]
* Cbr-egl-30 (CBG_22211): Protein CBR-EGL-30 [K04634]
* Cbr-gpb-1 (CBG_03131): Protein CBR-GPB-1 [K04536]
* Cbr-gpb-2 (CBG_11904): Protein CBR-GPB-2 [K04539]
* Cbr-gpc-2 (CBG_04053): Protein CBR-GPC-2 [K04547]
* Cbr-egl-8 (CBG_06373): Protein CBR-EGL-8 [K05858; EC 3.1.4.11]
* Cbr-gsa-1 (CBG_22078): Protein CBR-GSA-1 [K04632]
* Cbr-acy-1 (CBG_18000): Protein CBR-ACY-1 [K08049; EC 4.6.1.1]
* Cbr-kin-1 (CBG_19814): Protein CBR-KIN-1 [K04345; EC 2.7.11.11]
* Cbr-gpa-4 (CBG_13491): Protein CBR-GPA-4 [K04630]
* Cbr-gpa-16 (CBG_18548): Protein CBR-GPA-16 [K04630]
* CBG_18556: Protein CBG18556 [K04630]
* Cbr-gpa-7 (CBG_08377): Protein CBR-GPA-7 [K04534]
* Cbr-gpa-2 (CBG_11277): Protein CBR-GPA-2 [K04534]
* Cbr-gpa-15 (CBG_12520): Protein CBR-GPA-15 [K04534]
* Cbr-gpa-3 (CBG_19263): Protein CBR-GPA-3 [K04534]
* Cbr-gpa-1 (CBG_23127): Protein CBR-GPA-1 [K04534]
* Cbr-goa-1 (CBG_24698): Protein CBR-GOA-1 [K04534]
* Cbr-gnrr-1 (CBG_03951): Protein CBR-GNRR-1 [K04280]
* CBG_07642: Protein CBG07642 [K04578]
* Cbr-sta-1 (CBG_13675): Protein CBR-STA-1 [K11224]
* Cbr-epac-1 (CBG_09801): Protein CBR-EPAC-1 [K04351]
* Cbr-src-1 (CBG_22259): Protein CBR-SRC-1 [K05704; EC 2.7.10.2]
* Cbr-gcy-17 (CBG_03898): Protein CBR-GCY-17 [K12323; EC 4.6.1.2]
* Cbr-gcy-28 (CBG_14865): Protein CBR-GCY-28 [K12323; EC 4.6.1.2]
* Cbr-pkg-1 (CBG_08401): Protein CBR-PKG-1 [K07376; EC 2.7.11.12]
* Cbr-dop-1 (CBG_14463): Protein CBR-DOP-1 [K04144]
* Cbr-dop-3 (CBG_10841): Protein CBR-DOP-3 [K04145]
* Cbr-dop-2 (CBG_19317): Protein CBR-DOP-2 [K04145]
* CBG_22091: Protein CBG22091 [K14685]
* Cbr-ist-1 (CBG_10979): Protein CBR-IST-1 [K16172]
* Cbr-age-1 (CBG_02868): Protein CBR-AGE-1 [K00922; EC 2.7.1.153]
* Cbr-aap-1 (CBG_10815): Protein CBR-AAP-1 [K02649]
* Cbr-daf-2 (CBG_15732): Protein CBR-DAF-2 [K04527; EC 2.7.10.1]
* Cbr-gpa-12 (CBG_16182): Protein CBR-GPA-12 [K04346]
* CBG_15067: Protein CBG15067 [K04639]
* Cbr-rho-1 (CBG_13664): Protein CBR-RHO-1 [K04513]
* Cbr-ckr-1 (CBG_12702): Protein CBR-CKR-1 [K04194]
* Cbr-ckr-2 (CBG_15122): Protein CBR-CKR-2 [K04194]
* Cbr-sma-6 (CBG_02627): Protein CBR-SMA-6 [K13578; EC 2.7.11.30]
* Cbr-sma-2 (CBG_06922): Protein CBR-SMA-2 [K04676]
* Cbr-sma-3 (CBG_16541): Protein CBR-SMA-3 [K04676]
* Cbr-daf-3 (CBG_08108): Protein CBR-DAF-3 [K04501]
* Cbr-sma-4 (CBG_09090): Protein CBR-SMA-4 [K04501]
* Cbr-paqr-2 (CBG_05167): Protein CBR-PAQR-2 [K07297]
* Cbr-paqr-1 (CBG_05420): Protein CBR-PAQR-1 [K07297]
* Cbr-par-4 (CBG_05647): Protein CBR-PAR-4 [K07298; EC 2.7.11.1]
